A KEGG organism pathway
Organism: Kushneria marisflavi (Prokaryotes > Bacteria > other Gammaproteobacteria > Kushneria)
Projected from a reference pathway through KEGG orthologs, so not all of it need apply to this organism.

Genes:
B9H00_05805: DNA polymerase III subunit epsilon [K02342; EC 2.7.7.7]
B9H00_00425: DNA polymerase III subunit epsilon [K02342; EC 2.7.7.7]
B9H00_00460: DNA polymerase III subunit epsilon [K02342; EC 2.7.7.7]
B9H00_12520: DNA polymerase III subunit alpha [K02337; EC 2.7.7.7]
B9H00_14585: hypothetical protein [K02343; EC 2.7.7.7]
B9H00_00955: DNA polymerase III subunit delta' [K02341; EC 2.7.7.7]
B9H00_14795: DNA polymerase III subunit delta [K02340; EC 2.7.7.7]
B9H00_05050: DNA polymerase III subunit chi [K02339; EC 2.7.7.7]
B9H00_09710: DNA polymerase III subunit beta [K02338; EC 2.7.7.7]
B9H00_03120: replicative DNA helicase [K02314; EC 5.6.2.3]
B9H00_02855: DNA primase [K02316; EC 2.7.7.101]
B9H00_11660: single-stranded DNA-binding protein [K03111]
B9H00_00465: ribonuclease HI [K03469; EC 3.1.26.4]
B9H00_12515: ribonuclease HII [K03470; EC 3.1.26.4]
B9H00_06200: DNA polymerase I [K02335; EC 2.7.7.7]
B9H00_10395: DNA ligase B [K01972; EC 6.5.1.2]

This pathway is DNA replication - Kushneria marisflavi.
KEGG pathway kma03030
Class: Genetic Information Processing > Replication and repair
